Pathway: glutaric aciduria type I pathway
Species: Chlorocebus sabaeus
Database: Rat Genome Database Pathway Ontology annotations
Description: An autosomal recessive condition resulting from alterations in several metabolic pathways due to defects in the GCDH gene.
Identifier: PW:0002306
Synonyms: glutaric acidemia I pathway; glutaric aciduria I pathway; glutaric aciduria type I disease pathway; glutaryl-CoA dehydrogenase deficiency pathway
Parent terms: is a brain disease pathway; is a inborn error of amino acid metabolism pathway
Evidence codes: ISO sequence orthology

Genes annotated directly: ISO from SMPDB (24):
ACAT1, ACADSB, HADHA, ACADS, HADH, DHTKD1, ALDH7A1, GCDH, ACADL, ACAA2, ACADM, CPT2, AASS, ACSL1, PIPOX, DLD, SLC25A2, DLST, SLC7A2, AADAT, HADHB, CPT1A, ECHS1, ACADVL
